Pathway: Xylene degradation - Flaviflexus ciconiae
KEGG pathway flh00622
Organism: Flaviflexus ciconiae (Prokaryotes > Bacteria > Actinomycetota > Flaviflexus)
Projected from a reference pathway through KEGG orthologs, so not all of it need apply to this organism.
Class: Metabolism > Xenobiotics biodegradation and metabolism

Reactions
4-Methylcatechol => 2-Hydroxy-5-methyl-cis,cis-muconic semialdehyde. 4-Methylcatechol + Oxygen <=> 2-Hydroxy-5-methyl-cis,cis-muconic semialdehyde (R05295, EC 1.13.11.2). Catalysed by catechol 2,3-dioxygenase: EJ997_12030.
2,3-Dihydroxytoluene => 2-Hydroxy-6-keto-2,4-heptadienoate. 2,3-Dihydroxytoluene + Oxygen <=> 2-Hydroxy-6-keto-2,4-heptadienoate (R04089, EC 1.13.11.2). Catalysed by catechol 2,3-dioxygenase: EJ997_12030.
